# immunodeficiency 24

Organism: Mus musculus
Source: Rat Genome Database disease ontology annotations
Evidence codes: ISO sequence orthology

A severe combined immunodeficiency characterized by impaired proliferation of activated T and B cells in response to antigen receptor-mediated activation that has material basis in homozygous or compound heterozygous mutation in the CTPS1 gene on chromosome 1p34.2.

Genes annotated directly (1):
- Ctps1 (cytidine 5'-triphosphate synthase 1): ISO from OMIM; ISO from ClinVar PMID:17576681

Identifier: DOID:0111938
Synonyms: COMBINED IMMUNODEFICIENCY DUE TO CTPS1 DEFICIENCY; CTPS1-RELATED CONDITION; IMD24; SCID due to CTPS1 deficiency; severe combined immunodeficiency due to CTPS1 deficiency
Parent terms: is a autosomal recessive disease; is a severe combined immunodeficiency
